Organism: Rattus norvegicus (translated from human by orthology)
Modification: phosphorylation

Substrates and sites (the sources may list a subunit or partner of the modifying enzyme):
1. Cdkn1b: Ser10 [HPRD, KEA, PhosphoSite, REACH, RLIMS-P, Reactome, SIGNOR, Sparser, dbPTM, phosphoELM; PMID 12042314, 12093740, 12482975, 14504289, 15302935, 15735731, 10831586, 12782393, 18384876, 20811053, 21045138, 26528715, 27259381, 30393128, 32086342, 33444777]
2. NP+001104263: Ser80 [PhosphoSite, SIGNOR; PMID 16420481, 23175611]; Ser82 [PhosphoSite, SIGNOR; PMID 16420481, 23175611]
3. Pam: Ser840 [HPRD, KEA; PMID 10574929, 19651622, 17081983]; Ser860 [HPRD, KEA; PMID 10574929, 19651622, 17081983]; Ser949 [HPRD, KEA, PhosphoSite, RLIMS-P, SIGNOR, phosphoELM; PMID 10574929, 19651622, 17081983]
4. Stmn1: Ser38 [HPRD, PhosphoSite, SIGNOR, phosphoELM; PMID 19033656]
5. Syn1: Ser436 [KEA, PhosphoSite, SIGNOR, phosphoELM; PMID 10880969]

Enzyme: Uhmk1
Protein name: Serine/threonine-protein kinase Kist